Organism: Physcomitrium patens
Source: MapMan bin assignment (MapMan 3, cosmoss V1.6)

Genes assigned to this bin (39):
Pp1s107_76V6.1, Pp1s134_51V6.1, Pp1s13_150V6.1, Pp1s13_364V6.1, Pp1s13_418V6.1, Pp1s13_418V6.2, Pp1s159_14V6.1, Pp1s18_283V6.1, Pp1s18_283V6.2, Pp1s18_283V6.3, Pp1s205_43V6.1, Pp1s212_44V6.1, Pp1s269_30V6.1, Pp1s269_30V6.2, Pp1s2_610V6.1, Pp1s2_610V6.2, Pp1s2_610V6.3, Pp1s379_8V6.1, Pp1s42_255V6.1, Pp1s47_119V6.1, Pp1s47_48V6.1, Pp1s48_58V6.1, Pp1s48_58V6.2, Pp1s48_58V6.3, Pp1s48_58V6.4,
Pp1s58_117V6.1, Pp1s60_199V6.1, Pp1s60_199V6.2, Pp1s60_199V6.3, Pp1s61_104V6.1, Pp1s61_97V6.1, Pp1s68_234V6.1, Pp1s70_202V6.1, Pp1s79_140V6.1, Pp1s7_231V6.1, Pp1s7_231V6.2, Pp1s81_196V6.1, Pp1s93_131V6.1, Pp1s9_453V6.1

Further genes annotated to more specific terms (45):
Pp1s80_186V6.2 Pp1s74_61V6.1 Pp1s113_85V6.5 Pp1s50_118V6.2 Pp1s113_85V6.3 Pp1s291_53V6.1 Pp1s21_206V6.1 Pp1s29_146V6.1 Pp1s111_37V6.1 Pp1s5939_1V6.1 Pp1s190_71V6.1 Pp1s106_169V6.1 Pp1s5_62V6.1 Pp1s14_62V6.1 Pp1s113_85V6.2 Pp1s189_73V6.1 Pp1s72_209V6.1 Pp1s93_52V6.3 Pp1s36_263V6.1 Pp1s80_186V6.1 Pp1s93_52V6.2 Pp1s50_118V6.3 Pp1s95_67V6.1 Pp1s213_133V6.1 Pp1s293_7V6.1
Pp1s246_97V6.1 Pp1s213_133V6.2 Pp1s213_133V6.3 Pp1s93_52V6.1 Pp1s194_46V6.1 Pp1s113_85V6.1 Pp1s291_53V6.2 Pp1s113_85V6.4 Pp1s68_167V6.1 Pp1s83_66V6.1 Pp1s50_118V6.1 Pp1s99_240V6.1 Pp1s74_61V6.3 Pp1s277_77V6.1 Pp1s281_105V6.1 Pp1s74_61V6.2 Pp1s99_240V6.2 Pp1s65_113V6.1 Pp1s136_120V6.1 Pp1s291_53V6.3

MapMan bin: lipid metabolism > Phospholipid synthesis
Identifier: 11.3
Parent bin: lipid metabolism
Child terms with annotated genes: lipid metabolism > Phospholipid synthesis > 1-acylglycerol-3-phosphate O-acyltransferase (5); lipid metabolism > Phospholipid synthesis > (S)-coclaurine-N-methyltransferase (1); lipid metabolism > Phospholipid synthesis > choline kinase (8); lipid metabolism > Phospholipid synthesis > phosphatidate cytidylyltransferase (17); lipid metabolism > Phospholipid synthesis > CDP-diacylglycerol-inositol 3-phosphatidyltransferase (1); lipid metabolism > Phospholipid synthesis > diacylglycerol kinase (10); lipid metabolism > Phospholipid synthesis > choline-phosphate cytidylyltransferase (7); lipid metabolism > Phospholipid synthesis > cyclopropane-fatty-acyl-phospholipid synthase (2); lipid metabolism > Phospholipid synthesis > phosphatidylserine decarboxylase (2); lipid metabolism > Phospholipid synthesis > choline monooxygenase (1)
